Monobactam biosynthesis - Desulfitobacterium elongatum NIT-TF6
KEGG pathway delo00261
Organism: Desulfitobacterium elongatum NIT-TF6
Genes are placed on KEGG's reference pathway by orthology. The organism may not use every step.
Only part of this genome's gene assignments is listed here.
Class: Metabolism > Biosynthesis of other secondary metabolites

Monobactams are beta-lactam antibiotics containing a monocyclic beta-lactam nucleus, which is structurally different from penicillin and cephalosporin core structures with another fused ring. This diagram shows biosynthesis of nocardicin A, a naturally occurring monobactam, via the pentapeptide formed by condensation of L-4-hydroxyphenylglycine (L-pHPG), L-arginine and L-serine. Other naturally occurring monobactams are also shown but the biosynthetic pathway is not yet fully characterized. Sulfazecin and other 3-aminomonobactamic acid derivatives are derived from serine or threonine, and tabtoxinine-beta-lactam is a phytotoxin. Aztreonam, a synthetic monobactam originally isolated as SQ 26,180 from Chromobacterium violaceum, is the first clinically used monobactam.

Reactions:
  (2S,4S)-4-Hydroxy-2,3,4,5-tetrahydrodipicolinate => 2,3,4,5-Tetrahydrodipicolinate. 2,3,4,5-Tetrahydrodipicolinate + NAD+ + H2O <=> (2S,4S)-4-Hydroxy-2,3,4,5-tetrahydrodipicolinate + NADH + H+ (R04198, EC 1.17.1.8). Catalysed by 4-hydroxy-tetrahydrodipicolinate reductase: dapB (DESULF6_14050).
  (2S,4S)-4-Hydroxy-2,3,4,5-tetrahydrodipicolinate => 2,3,4,5-Tetrahydrodipicolinate. 2,3,4,5-Tetrahydrodipicolinate + NADP+ + H2O <=> (2S,4S)-4-Hydroxy-2,3,4,5-tetrahydrodipicolinate + NADPH + H+ (R04199, EC 1.17.1.8). Catalysed by 4-hydroxy-tetrahydrodipicolinate reductase: dapB.
